Organism: Paracellulophaga tyrosinoxydans. Proteins placed by automatic annotation (unreviewed entries).

Member: dTDP-4-dehydrorhamnose 3,5-epimerase (EC 5.1.3.13). Genes: SAMN05660703_0744 (A0A1W1YQA5)
  dTDP-4-dehydro-6-deoxy-alpha-D-glucose = dTDP-4-dehydro-beta-L-rhamnose [RHEA:16969]
Member: dTDP-4-dehydrorhamnose reductase (EC 1.1.1.133). Genes: SAMN05660703_0745 (A0A1W1YRA5), SAMN05660703_1826 (A0A1W2A4S1)
  dTDP-beta-L-rhamnose + NADP(+) = dTDP-4-dehydro-beta-L-rhamnose + NADPH + H(+) [RHEA:21796]

Pathway: dTDP-L-rhamnose biosynthesis (carbohydrate biosynthesis) in Paracellulophaga tyrosinoxydans.
